Organism: Escherichia coli (strain SE11)
Category: Metabolic
Propagated by homology from PW001021

## Reactions among these elements
1. Tetradecanoyl-CoA  + Hydrogen Ion + an oxidized electron-transfer flavoprotein  => Reduced electron-transfer flavoprotein + (2E)-Tetradecenoyl-CoA
2. (2E)-Tetradecenoyl-CoA => Water + 3-Hydroxytetradecanoyl-CoA; catalyst: enoyl-CoA hydratase
3. 3-Hydroxytetradecanoyl-CoA + NAD => NADH + Hydrogen Ion + 3-Oxotetradecanoyl-CoA; catalyst: enoyl-CoA hydratase

## Proteins
Enoyl-CoA Hydratase; Fatty acid oxidation complex subunit alpha

## Genes in the diagram
ECSE_1478, ECSE_0661, ECSE_3101, ECSE_1482, fadB, fadJ

## Compounds and other labels in the diagram
(2E)-Tetradecenoyl-CoA; 3-Hydroxytetradecanoyl-CoA; 3-Oxoadipyl-CoA; 3-Oxotetradecanoyl-CoA; Acetyl-CoA; Adenosine monophosphate; Adenosine triphosphate; an oxidized electron-transfer flavoprotein ; Coenzyme A; Fatty acid; Hydrogen Ion; Lauroyl-CoA; Myristic acid; NAD; NADH; Reduced electron-transfer flavoprotein; Tetradecanoyl-CoA ; Water

## Summary
Fatty acid oxidation is also known as beta-oxidation. Fatty acids are an important energy source because they are anhydrous and can be reduced. Fatty acids are good sources of energy as they yield more energy than carbohydrates. The fatty acid oxidation pathway degrades fatty acids into acetyl-CoA under anaerobic and aerobic conditions. Enzymes of this pathway can process short and long chain fatty acids. The first step in the pathway is the conversion of acyl-CoA to enoyl-CoA. The pathway continues in a cycle, each turn removing two carbon atoms from the input acyl-CoA to produce acetyl-CoA. Each turn also produces NADH.

Pathway: Fatty Acid Oxidation (Myristate) (PW379516)